# Protein biosynthesis > ribosome biogenesis > small ribosomal subunit (SSU) > SSU processome > pre-40S ribosomal subunit nuclear assembly > UtpA module > assembly factor (UTP4/PCN)

Organism: Chenopodium quinoa
Source: MapMan bin assignment (PLAZA 5.0)

Genes assigned to this bin (2):
- LOC110696600 (U3 small nucleolar RNA-associated protein 4-like)
- LOC110728334 (U3 small nucleolar RNA-associated protein 4-like)

Identifier: 17.1.3.2.1.2.1
Parent bin: Protein biosynthesis > ribosome biogenesis > small ribosomal subunit (SSU) > SSU processome > pre-40S ribosomal subunit nuclear assembly > UtpA module
